Organism: Daucus carota
Source: MapMan bin assignment (PLAZA 5.0)

Genes assigned to this bin (1):
- DCAR_014505

MapMan bin: Protein translocation > chloroplast > outer envelope TOC translocation system > preprotein receptor (Toc64-III)
Identifier: 23.1.2.4
Parent bin: Protein translocation > chloroplast > outer envelope TOC translocation system
